Vitamin B12 metabolism in Bilophila wadsworthia 3 1 6
Subsystem of AGORA2 Bilophila wadsworthia 3 1 6, a genome-scale metabolic model of Bilophila wadsworthia 3 1 6, version 2.01. It holds 26 reactions and 38 genes.

1. adenosylcobinamide-phosphate synthase, EC 6.3.1.10
   adenosyl-cobyric acid + 1-Aminopropan-2-ol + ATP → Adenosyl cobinamide + ADP + H+ + phosphate  (cytosol)
   Genes: 563192.3.1199_35.peg or 563192.3.635_35.peg
   MetaNetX MNXR81553

2. Adenosyl cobinamide kinase, EC 2.7.1.156
   Adenosyl cobinamide + ATP → Adenosyl cobinamide phosphate + ADP + H+  (cytosol)
   Genes: 563192.3.peg.1199 or 563192.3.peg.635
   MetaNetX MNXR81559

3. Adenosyl cobinamide phosphate guanyltransferase, EC 2.7.1.156
   Adenosyl cobinamide phosphate + GTP + H+ → Adenosine-GDP-cobinamide + Diphosphate  (cytosol)
   Genes: 563192.3.1199_35.peg or 563192.3.635_35.peg
   MetaNetX MNXR356

4. Adenosylcobalamin 5-phosphate synthase, EC 3.1.3.73
   Adenosine-GDP-cobinamide + N1-(alpha-D-ribosyl)-5,6-dimethylbenzimidazole → Adenosylcobalamin + GMP + H+  (cytosol)
   Genes: 563192.3.1200_37.peg or 563192.3.763_37.peg
   MetaNetX MNXR81563

5. Adenosyl cobinamide kinase (GTP), EC 2.7.1.156
   Adenosyl cobinamide + GTP → Adenosyl cobinamide phosphate + GDP + H+  (cytosol)
   Genes: 563192.3.peg.1199 or 563192.3.peg.635
   MetaNetX MNXR85460

6. adenosylcobinamide-phosphate synthase, EC 6.3.1.10
   adenosyl-cobyric acid + D-1-Aminopropan-2-ol O-phosphate + ATP → Adenosyl cobinamide phosphate + ADP + H+ + phosphate  (cytosol)
   Genes: 563192.3.765.peg
   MetaNetX MNXR469

7. NADH cobIIalamin oxidoreductase, EC 1.16.1.4
   2 Cob(I)alamin + H+ + NAD+ ⇌ 2 Cob(II)alamin + NADH  (cytosol)
   Genes: 563192.3.peg.662
   MetaNetX MNXR84736

8. precorrin-4 C11-methyltransferase, EC 2.1.1.133
   S-Adenosyl-L-methionine + cobalt-precorrin 4 → S-Adenosyl-L-homocysteine + cobalt-precorrin 5 + H+  (cytosol)
   Genes: 563192.3.1050.peg or 563192.3.1205.peg
   MetaNetX MNXR68568

9. precorrin-5 C1-methyltransferase, EC 2.1.1.-
   S-Adenosyl-L-methionine + cobalt-precorrin 5 + H2O → Acetaldehyde + S-Adenosyl-L-homocysteine + cobalt-precorrin 6 + H+  (cytosol)
   Genes: 563192.3.peg.1052 or 563192.3.peg.1207
   MetaNetX MNXR68569

10. Precorrin-5 C1-methyltransferase, step 1
   cobalt-precorrin 5 + H2O → Acetaldehyde + Cobalt-precorrin-5b + H+  (cytosol)
   Genes: 563192.3.1050.peg or 563192.3.1205.peg
   MetaNetX MNXR80323

11. Precorrin-5 C1-methyltransferase, step 2
   S-Adenosyl-L-methionine + Cobalt-precorrin-5b → S-Adenosyl-L-homocysteine + cobalt-precorrin 6  (cytosol)
   Genes: 563192.3.1052.peg or 563192.3.1207.peg
   MetaNetX MNXR71638

12. precorrin-6Y C5,15-methyltransferase (decarboxylating), EC 2.1.1.132
   2 S-Adenosyl-L-methionine + cobalt-dihydro-precorrin 6 → 2 S-Adenosyl-L-homocysteine + CO2 + cobalt-precorrin 8 + H+  (cytosol)
   Genes: 563192.3.1051_21_17.peg or 563192.3.1206_21_17.peg
   MetaNetX MNXR71639

13. precorrin-8X methylmutase, EC 5.4.1.2
   cobalt-precorrin 8 ⇌ Cobyrinate  (cytosol)
   Genes: 563192.3.1053.peg or 563192.3.1208.peg
   MetaNetX MNXR82041

14. Cob(II)yrinate a,c-diamide synthase (glutamine-hydrolysing), EC 6.3.1.-
   2 ATP + Cobyrinate + 2 L-glutamine + H2O → 2 ADP + Cob(II)yrinate a,c diamide + 2 L-glutamate + H+ + Diphosphate  (cytosol)
   Genes: 563192.3.1049_27.peg or 563192.3.1203_27.peg or 563192.3.2918_27.peg
   MetaNetX MNXR82083

15. cob(II)yrinic acid a,c-diamide reductase, EC 1.16.8.1
   2 Cob(II)yrinate a,c diamide + NADH → 2 Cob(I)yrinate a,c diamide + H+ + NAD+  (cytosol)
   Genes: 563192.3.peg.1049 or 563192.3.peg.1203 or 563192.3.peg.2918
   MetaNetX MNXR71302

16. cob(I)yrinic acid a,c-diamide adenosyltransferase, EC 2.5.1.17
   ATP + Cob(I)yrinate a,c diamide + H+ → Adenosyl cobyrinate diamide + triphosphate(5-)  (cytosol)
   Genes: 563192.3.3546_31.peg or 563192.3.658_31.peg
   MetaNetX MNXR82082

17. precorrin-6Y C5,15-methyltransferase (decarboxylating), EC 2.1.1.132
   2 S-Adenosyl-L-methionine + Precorrin 6B → 2 S-Adenosyl-L-homocysteine + CO2 + 2 H+ + Precorrin 8  (cytosol)
   Genes: 563192.3.1051_21_17.peg or 563192.3.1206_21_17.peg
   MetaNetX MNXR82040

18. precorrin-8X methylmutase, EC 5.4.1.2
   H+ + Precorrin 8 → Hydrogenobyrinate  (cytosol)
   Genes: 563192.3.1053.peg or 563192.3.1208.peg
   MetaNetX MNXR83577

19. Hydrogenobyrinate  <=> Hydrogenobyrinate a,c diamide, EC 6.3.5.9, 6.3.5.11
   2 ATP + 2 L-glutamine + H2O + Hydrogenobyrinate → 2 ADP + 2 L-glutamate + H+ + Hydrogenobyrinate a,c diamide + Diphosphate  (cytosol)
   Genes: 563192.3.1049_27.peg or 563192.3.1203_27.peg or 563192.3.2918_27.peg
   MetaNetX MNXR69835

20. cobaltochelatase, EC 6.6.1.2
   ATP + Co2+ + H2O + Hydrogenobyrinate a,c diamide → ADP + Cob(II)yrinate a,c diamide + 3 H+ + phosphate  (cytosol)
   Genes: 563192.3.1798_48_47.peg or 563192.3.1798_48_47.peg or 563192.3.1799_48_47.peg or 563192.3.1799_48_47.peg or 563192.3.3183_44.peg
   MetaNetX MNXR82024

21. uroporphyrinogen methyltransferase, EC 2.1.1.107
   2 S-Adenosyl-L-methionine + Uroporphyrinogen III → 2 S-Adenosyl-L-homocysteine + dihydrosirohydrochlorin + H+  (cytosol)
   Genes: 563192.3.peg.1179
   MetaNetX MNXR5286

22. sirohydrochlorin cobaltochelatase, EC 4.99.1.3
   Co2+ + dihydrosirohydrochlorin → cobalt-precorrin 2 + 3 H+  (cytosol)
   Genes: 563192.3.peg.1056 or 563192.3.peg.708
   MetaNetX MNXR82402

23. precorrin-2 C20-methyltransferase, EC 2.1.1.130
   S-Adenosyl-L-methionine + cobalt-precorrin 2 → S-Adenosyl-L-homocysteine + cobalt-precorrin 3 + H+  (cytosol)
   Genes: 563192.3.1055.peg or 563192.3.1211.peg
   MetaNetX MNXR82029

24. sirohydrochlorin dehydrogenase (NAD), EC 1.3.1.76, 2.1.1.107
   dihydrosirohydrochlorin + NAD+ → H+ + NADH + sirohydrochlorin  (cytosol)
   Genes: 563192.3.1179_2.peg or 563192.3.1729_1.peg
   MetaNetX MNXR69898

25. sirohydrochlorin cobaltochelatase, irreversible, EC 4.99.1.3
   Co2+ + sirohydrochlorin → cobalt-precorrin 2 + H+  (cytosol)
   Genes: 563192.3.1056_3.peg or 563192.3.708_3.peg
   MetaNetX MNXR85382

26. sirohydrochlorin ferrochelatase, EC 2.1.1.107, 1.3.1.76, 4.99.1.4
   Fe2+ + sirohydrochlorin → 3 H+ + Siroheme  (cytosol)
   Genes: 563192.3.peg.1056 or 563192.3.peg.708
   MetaNetX MNXR69900